EMBL GEMs Caenispirillum salinarum AK4: Transport, Outer Membrane Porin
Organism: Caenispirillum salinarum AK4
75 reactions and 5 genes.
The model file names no subsystems; reactions are grouped by the subsystem or pathway that their identifiers have in BiGG, VMH, KEGG or MetaCyc, so a group may be only a fragment of its pathway.

- D-Glycerate 2-phosphate [extracellular space] ⇌ D-Glycerate 2-phosphate [periplasm]. D Glycerate 2 phosphate transport via diffusion extracellular to periplasm, encoded by WP_009541084.1.
- 3-Phospho-D-glycerate [extracellular space] ⇌ 3-Phospho-D-glycerate [periplasm]. 3 Phospho D glycerate transport via diffusion extracellular to periplasm, encoded by WP_009541084.1.
- Cis-Aconitate [extracellular space] ⇌ Cis-Aconitate [periplasm]. Cisaconitat transport via diffusion extracellular to periplasm, encoded by WP_009541084.1.
- Acetate [extracellular space] ⇌ Acetate [periplasm]. Acetate transport via diffusion (extracellular to periplasm), encoded by WP_009539881.1.
- Adenine [extracellular space] ⇌ Adenine [periplasm]. Adenine transport via diffusion (extracellular to periplasm), no gene assigned.
- L-Arginine [extracellular space] ⇌ L-Arginine [periplasm]. L-arginine transport via diffusion (extracellular to periplasm), no gene assigned.
- Arsenite [extracellular space] ⇌ Arsenite [periplasm]. Arsenite transport via diffusion (extracellular to periplasm), no gene assigned.
- L-Aspartate [extracellular space] ⇌ L-Aspartate [periplasm]. L-aspartate transport via diffusion (extracellular to periplasm), no gene assigned.
- Butyrate (n-C4:0) [extracellular space] ⇌ Butyrate (n-C4:0) [periplasm]. Butyrate transport via diffusion (extracellular to periplasm), encoded by WP_009539881.1.
- Calcium [extracellular space] ⇌ Calcium [periplasm]. Calcium (Ca+2) transport via diffusion (extracellular to periplasm) (EC 3.6.3.8), encoded by WP_009539881.1.
- Cadmium [extracellular space] ⇌ Cadmium [periplasm]. Cadmium (Cd+2) transport via diffusion (extracellular to periplasm), encoded by WP_009539881.1.
- Chloride [extracellular space] ⇌ Chloride [periplasm]. Chloride (Cl-1) transport via diffusion (extracellular to periplasm), encoded by WP_009539881.1.
- CO2 [extracellular space] ⇌ CO2 [periplasm]. CO2 transport via diffusion (extracellular to periplasm), encoded by WP_009539881.1.
- Co2+ [extracellular space] ⇌ Co2+ [periplasm]. Cobalt (Co+2) transport via diffusion (extracellular to periplasm), encoded by WP_009539881.1.
- Cu2+ [extracellular space] ⇌ Cu2+ [periplasm]. Copper (Cu+2) transport via diffusion (extracellular to periplasm), encoded by WP_009539881.1.
- Cu+ [extracellular space] ⇌ Cu+ [periplasm]. Copper (Cu+1) transport via diffusion (extracellular to periplasm), encoded by WP_009539881.1.
- D Arabinose [extracellular space] ⇌ D Arabinose [periplasm]. D-arabinose transport via diffusion (extracellular to periplasm), encoded by WP_009541084.1.
- Decanoate (n-C10:0) [extracellular space] ⇌ Decanoate (n-C10:0) [periplasm]. Decanoate transport via diffusion (extracellular to periplasm), no gene assigned.
- Ethanol [extracellular space] ⇌ Ethanol [periplasm]. Ethanol transport via diffusion (extracellular to periplasm), encoded by WP_009539881.1.
- Fe2+ [extracellular space] ⇌ Fe2+ [periplasm]. Iron (II) transport via diffusion (extracellular to periplasm), encoded by WP_009539881.1.
- Fe3+ [extracellular space] ⇌ Fe3+ [periplasm]. Iron (III) transport via diffusion (extracellular to periplasm), encoded by WP_009539881.1.
- Formamide [extracellular space] ⇌ Formamide [periplasm]. Formamide transport via diffusion extracellular to periplasm, encoded by WP_009541084.1.
- Formate [extracellular space] ⇌ Formate [periplasm]. Formate transport via diffusion (extracellular to periplasm), encoded by WP_009539881.1.
- D-Fructose [extracellular space] ⇌ D-Fructose [periplasm]. D-fructose transport via diffusion (extracellular to periplasm), no gene assigned.
- Sn-Glycero-3-phosphocholine [extracellular space] ⇌ Sn-Glycero-3-phosphocholine [periplasm]. Glycero-3-phosphocholine transport via diffusion (extracellular to periplasm), no gene assigned.
- Sn-Glycero-3-phospho-1-inositol [extracellular space] ⇌ Sn-Glycero-3-phospho-1-inositol [periplasm]. Glycero-3-phospho-1-inositol transport via diffusion (extracellular to periplasm), no gene assigned.
- Glycerophosphoserine [extracellular space] ⇌ Glycerophosphoserine [periplasm]. Glycerophosphserine transport via diffusion (extracellular to periplasm), no gene assigned.
- D-Galacturonate [extracellular space] ⇌ D-Galacturonate [periplasm]. D-galacturonate transport via diffusion (extracellular to periplasm), encoded by WP_009539881.1.
- D-Glucose [extracellular space] ⇌ D-Glucose [periplasm]. Glucose transport via diffusion (extracellular to periplasm), no gene assigned.
- D-Glucuronate [extracellular space] ⇌ D-Glucuronate [periplasm]. D-glucuronat transport via diffusion (extracellular to periplasm), encoded by WP_009539881.1.
- Glycine betaine [extracellular space] ⇌ Glycine betaine [periplasm]. Glycine betaine transport via diffusion (extracellular to periplasm), no gene assigned.
- Glycerol 2-phosphate [extracellular space] ⇌ Glycerol 2-phosphate [periplasm]. Glycerol-2-phosphate transport via diffusion (extracellular to periplasm), no gene assigned.
- Glycolate [extracellular space] ⇌ Glycolate [periplasm]. Glycolate transport via diffusion (extracellular to periplasm), no gene assigned.
- Glycerol [extracellular space] ⇌ Glycerol [periplasm]. Glycerol transport via diffusion (extracellular to periplasm), encoded by WP_009539881.1.
- Glycine [extracellular space] ⇌ Glycine [periplasm]. Glycine transport via diffusion (extracellular to periplasm), no gene assigned.
- H2O [extracellular space] ⇌ H2O [periplasm]. H2O transport via diffusion (extracellular to periplasm), encoded by WP_009539159.1 or WP_009539842.1 or WP_009539881.1 or WP_009542819.1 (can also be spontaneous).
- H2 [extracellular space] ⇌ H2 [periplasm]. Hydrogen transport via diffusion (extracellular to periplasm), encoded by WP_009539881.1.
- L-Histidine [extracellular space] ⇌ L-Histidine [periplasm]. L-histidine transport via diffusion (extracellular to periplasm), no gene assigned.
- H+ [extracellular space] ⇌ H+ [periplasm]. Proton transport via diffusion (extracellular to periplasm), encoded by WP_009539881.1.
- Hypoxanthine [extracellular space] ⇌ Hypoxanthine [periplasm]. Hypoxanthine transport via diffusion (extracellular to periplasm), encoded by WP_009539881.1.
- Isocitrate [extracellular space] ⇌ Isocitrate [periplasm]. Citrate transport via diffusion extracellular to periplasm, encoded by WP_009541084.1.
- L-Isoleucine [extracellular space] ⇌ L-Isoleucine [periplasm]. L-isoleucine transport via diffusion (extracellular to periplasm), encoded by WP_009539881.1.
- Myo-Inositol [extracellular space] ⇌ Myo-Inositol [periplasm]. Inositol transport via diffusion (extracellular to periplasm), no gene assigned.
- Potassium [extracellular space] ⇌ Potassium [periplasm]. Potassium transport via diffusion (extracellular to periplasm), encoded by WP_009539881.1.
- L-Leucine [extracellular space] ⇌ L-Leucine [periplasm]. L-leucine transport via diffusion (extracellular to periplasm), encoded by WP_009539881.1.
- L-Lysine [extracellular space] ⇌ L-Lysine [periplasm]. L-lysine transport via diffusion (extracellular to periplasm), encoded by WP_009539881.1.
- Melibiose [extracellular space] ⇌ Melibiose [periplasm]. Melibiose transport via diffusion (extracellular to periplasm), no gene assigned.
- Methanol [extracellular space] ⇌ Methanol [periplasm]. Methanol transport via diffusion (extracellular to periplasm), encoded by WP_009539881.1.
- L-Methionine [extracellular space] ⇌ L-Methionine [periplasm]. L-methionine transport via diffusion (extracellular to periplasm), no gene assigned.
- Magnesium [extracellular space] ⇌ Magnesium [periplasm]. Magnesium (Mg+2) transport via diffusion (extracellular to periplasm), encoded by WP_009539881.1.
- Mn2+ [extracellular space] ⇌ Mn2+ [periplasm]. Manganese (Mn+2) transport via diffusion (extracellular to periplasm), encoded by WP_009539881.1.
- Molybdate [extracellular space] ⇌ Molybdate [periplasm]. Molybdate transport via diffusion (extracellular to periplasm), encoded by WP_009539881.1.
- Sodium [extracellular space] ⇌ Sodium [periplasm]. Sodium transport via diffusion (extracellular to periplasm), encoded by WP_009539881.1.
- Ammonium [extracellular space] ⇌ Ammonium [periplasm]. Ammonia transport via diffusion (extracellular to periplasm), encoded by WP_009539881.1 (can also be spontaneous).
- Nickel [extracellular space] ⇌ Nickel [periplasm]. Nickel transport via diffusion (extracellular to periplasm), encoded by WP_009539881.1.
- Nitrite [extracellular space] ⇌ Nitrite [periplasm]. Nitrite transport via diffusion (extracellular to periplasm), encoded by WP_009539881.1.
- Nitrate [extracellular space] ⇌ Nitrate [periplasm]. Nitrate transport via diffusion (extracellular to periplasm), encoded by WP_009539881.1.
- Oxaloacetate [extracellular space] ⇌ Oxaloacetate [periplasm]. Oxaloacetate transport via diffusion extracellular to periplasm (EC 5.3.2.2), encoded by WP_009541084.1.
- Octanoate (n-C8:0) [extracellular space] ⇌ Octanoate (n-C8:0) [periplasm]. Octanoate transport via diffusion (extracellular to periplasm), no gene assigned.
- Phosphate [extracellular space] ⇌ Phosphate [periplasm]. Phosphate transport via diffusion (extracellular to periplasm), encoded by WP_009539881.1.
- Propionate (n-C3:0) [extracellular space] ⇌ Propionate (n-C3:0) [periplasm]. Propionate transport via diffusion, encoded by WP_009539881.1.
- L-Prolinylglycine [extracellular space] ⇌ L-Prolinylglycine [periplasm]. L-Prolinylglycine transport via diffusion (extracellular to periplasm), no gene assigned.
- Putrescine [extracellular space] ⇌ Putrescine [periplasm]. Putrescine transport via diffusion (extracellular to periplasm), no gene assigned.
- Pyruvate [extracellular space] ⇌ Pyruvate [periplasm]. Pyruvate transport via diffusion (extracellular to periplasm), encoded by WP_009539881.1.
- Raffinose [extracellular space] ⇌ Raffinose [periplasm]. Raffinose transport transport via diffusion extracellular to periplasm, encoded by WP_009541084.1.
- D-Ribose [extracellular space] ⇌ D-Ribose [periplasm]. Ribose transport via diffusion (extracellular to periplasm), no gene assigned.
- Sulfate [extracellular space] ⇌ Sulfate [periplasm]. Sulfate transport via diffusion (extracellular to periplasm), encoded by WP_009539881.1.
- Spermidine [extracellular space] ⇌ Spermidine [periplasm]. Spermidine transport via diffusion (extracellular to periplasm), no gene assigned.
- D-tartrate [extracellular space] ⇌ D-tartrate [periplasm]. D-tartrate transport via diffusion (extracellular to periplasm), no gene assigned.
- Tetrathionate [extracellular space] ⇌ Tetrathionate [periplasm]. Tetrathionate transport via diffusion extracellular to periplasm, encoded by WP_009541084.1.
- Trimethylamine N-oxide [extracellular space] ⇌ Trimethylamine N-oxide [periplasm]. Trimethylamine N-oxide transport via diffusion (extracellular to periplasm), no gene assigned.
- Trimethylamine [extracellular space] ⇌ Trimethylamine [periplasm]. Trimethylamine transport via diffusion (extracellular to periplasm), no gene assigned.
- Thiosulfate [extracellular space] ⇌ Thiosulfate [periplasm]. Thiosulfate transport via diffusion (extracellular to periplasm), encoded by WP_009539881.1.
- L-Valine [extracellular space] ⇌ L-Valine [periplasm]. L-valine transport via diffusion (extracellular to periplasm), encoded by WP_009539881.1.
- Zinc [extracellular space] ⇌ Zinc [periplasm]. Zinc (Zn+2) transport via diffusion (extracellular to periplasm), encoded by WP_009539881.1.

Genes: WP_009541084.1, WP_009539881.1, WP_009539159.1, WP_009539842.1, WP_009542819.1